Biosynthesis of various siderophores - Staphylococcus saprophyticus
KEGG pathway ssp00975
Organism: Staphylococcus saprophyticus (Prokaryotes > Bacteria > Bacilli > Staphylococcus)
Genes are placed on KEGG's reference pathway by orthology. The organism may not use every step.
Class: Metabolism > Biosynthesis of other secondary metabolites

Staphyloferrin A biosynthesis, L-ornithine => staphyloferrin A (module M00876, complete in this genome):
1. L-Ornithine <=> D-Ornithine (R00672, EC 5.1.1.12). Catalysed by ornithine racemase: SSP0708.
2. D-Ornithine + Citrate => N5-Citryl-D-ornithine. D-Ornithine + Citrate + ATP <=> N5-Citryl-D-ornithine + AMP + Diphosphate (R12353, EC 6.3.2.58). Catalysed by D-ornithine---citrate ligase: SSP0705.
3. N5-Citryl-D-ornithine + Citrate => Staphyloferrin A. N5-Citryl-D-ornithine + Citrate + ATP <=> Staphyloferrin A + AMP + Diphosphate (R12354, EC 6.3.2.57). Catalysed by staphyloferrin A synthase: SSP0707.

Modules complete in this genome:
  Staphyloferrin A biosynthesis, L-ornithine => staphyloferrin A (M00876)
